# Carbon fixation pathways in prokaryotes - Acetilactobacillus jinshanensis
KEGG pathway lji00720
Organism: Acetilactobacillus jinshanensis (Prokaryotes > Bacteria > Bacilli > Acetilactobacillus)
Projected from a reference pathway through KEGG orthologs, so not all of it need apply to this organism.
Class: Metabolism > Energy metabolism

[Reactions]
* Acetyl-CoA => Malonyl-CoA. ATP + Acetyl-CoA + HCO3- <=> ADP + Orthophosphate + Malonyl-CoA (R00742, EC 6.4.1.2). Catalysed by acetyl-CoA carboxylase, biotin carboxylase subunit: ELX58_00535; acetyl-CoA carboxylase carboxyl transferase subunit alpha: ELX58_00545; acetyl-CoA carboxylase carboxyl transferase subunit beta: ELX58_00540; acetyl-CoA carboxylase biotin carboxyl carrier protein: ELX58_00525.
* Phosphoenolpyruvate => Oxaloacetate. Orthophosphate + Oxaloacetate <=> H2O + Phosphoenolpyruvate + CO2 (R00345, EC 4.1.1.31). Catalysed by phosphoenolpyruvate carboxylase: ppcA (ELX58_02735).
* Formate + Tetrahydrofolate => 10-Formyltetrahydrofolate. Tetrahydrofolate + Formate + ATP <=> ADP + Orthophosphate + 10-Formyltetrahydrofolate (R00943, EC 6.3.4.3). Catalysed by formate--tetrahydrofolate ligase: ELX58_00500.
* 10-Formyltetrahydrofolate => 5,10-Methenyltetrahydrofolate. 5,10-Methenyltetrahydrofolate + H2O <=> 10-Formyltetrahydrofolate + H+ (R01655, EC 3.5.4.9). Catalysed by methylenetetrahydrofolate dehydrogenase (NADP+) / methenyltetrahydrofolate cyclohydrolase: ELX58_05165, ELX58_05710.
* 5,10-Methenyltetrahydrofolate => 5,10-Methylenetetrahydrofolate. 5,10-Methylenetetrahydrofolate + NADP+ <=> 5,10-Methenyltetrahydrofolate + NADPH (R01220, EC 1.5.1.5). Catalysed by methylenetetrahydrofolate dehydrogenase (NADP+) / methenyltetrahydrofolate cyclohydrolase: ELX58_05165, ELX58_05710.
* Acetyl-CoA <=> Acetyl phosphate. Acetyl-CoA + Orthophosphate <=> CoA + Acetyl phosphate (R00230, EC 2.3.1.8). Catalysed by phosphate acetyltransferase: pta (ELX58_06725).
